Organism: Cucumis sativus L.
Source: MapMan bin assignment (PLAZA 5.0)

Assembly GTPase (2):
CsaV3_1G015690, CsaV3_4G030600

Factor (1):
CsaV3_3G047000

Factor (1):
CsaV3_6G041100

Elongation-factor-like regulatory GTPase (1):
CsaV3_7G021670

Factor (1):
CsaV3_6G035600

Factor (1):
CsaV3_7G011550

Factor (1):
CsaV3_5G002390

Assembly factor (2):
CsaV3_1G038920, CsaV3_2G019580

MapMan bin: Protein biosynthesis > ribosome biogenesis > large ribosomal subunit (LSU) > LSU processome > 60S ribosomal subunit cytoplasmic maturation
Identifier: 17.1.2.2.3
Parent bin: Protein biosynthesis > ribosome biogenesis > large ribosomal subunit (LSU) > LSU processome
Child terms with annotated genes: Protein biosynthesis > ribosome biogenesis > large ribosomal subunit (LSU) > LSU processome > 60S ribosomal subunit cytoplasmic maturation > ribosome assembly GTPase (LSG1) (2); Protein biosynthesis > ribosome biogenesis > large ribosomal subunit (LSU) > LSU processome > 60S ribosomal subunit cytoplasmic maturation > maturation factor (REIL) (1); Protein biosynthesis > ribosome biogenesis > large ribosomal subunit (LSU) > LSU processome > 60S ribosomal subunit cytoplasmic maturation > maturation factor (NSA2) (1); Protein biosynthesis > ribosome biogenesis > large ribosomal subunit (LSU) > LSU processome > 60S ribosomal subunit cytoplasmic maturation > elongation-factor-like regulatory GTPase (Efl1) (1); Protein biosynthesis > ribosome biogenesis > large ribosomal subunit (LSU) > LSU processome > 60S ribosomal subunit cytoplasmic maturation > maturation factor (Sdo1) (1); Protein biosynthesis > ribosome biogenesis > large ribosomal subunit (LSU) > LSU processome > 60S ribosomal subunit cytoplasmic maturation > maturation factor (OLI2) (1); Protein biosynthesis > ribosome biogenesis > large ribosomal subunit (LSU) > LSU processome > 60S ribosomal subunit cytoplasmic maturation > maturation factor (GDP1) (1); Protein biosynthesis > ribosome biogenesis > large ribosomal subunit (LSU) > LSU processome > 60S ribosomal subunit cytoplasmic maturation > ribosome assembly factor (eIF6) (2)
